Coenzyme metabolism > phylloquinone biosynthesis > isochorismate synthase (ICS)
Carica papaya, MapMan bin assignment (PLAZA 5.0)

Identifier: 7.14.2
Parent bin: Coenzyme metabolism > phylloquinone biosynthesis

Genes assigned to this bin (1):
- Cpa.g.sc17.207
